ethanol degradation II in Ectocarpus crouaniorum
Subsystem of 16bestgem Ectocarpus crouaniorum 2c MALE, a genome-scale metabolic model of Ectocarpus crouaniorum. It holds 3 reactions and 22 genes.

- ethanol + NAD+ <-> acetaldehyde + NADH + H+ in the cytosol. Ethanol:NAD+ oxidoreductase, encoded by (E_crouaniorum_2c_M_contig48_13505_1) or (E_crouaniorum_2c_M_contig6_15369_1) or (E_crouaniorum_2c_M_contig17_3766_1) or (E_crouaniorum_2c_M_contig22_6701_1) or (E_crouaniorum_2c_M_contig22_6700_1) or (E_crouaniorum_2c_M_contig22_6700_1 and E_crouaniorum_2c_M_contig22_6701_1) or (E_crouaniorum_2c_M_contig24_7280_1).
- acetaldehyde + H2O + NAD+ -> acetate + NADH + 2 H+ in the cytosol. Acetaldehyde:NAD+ oxidoreductase, encoded by (E_crouaniorum_2c_M_contig5_13937_1) or (E_crouaniorum_2c_M_contig33_10093_1 and E_crouaniorum_2c_M_contig12_1863_1) or (E_crouaniorum_2c_M_contig13_2346_1) or (E_crouaniorum_2c_M_contig1_834_1) or (E_crouaniorum_2c_M_contig33_10093_1) or (E_crouaniorum_2c_M_contig32_9974_1) or (E_crouaniorum_2c_M_contig12_1863_1) or (E_crouaniorum_2c_M_contig22_6650_1) or (E_crouaniorum_2c_M_contig4_11634_1) or (E_crouaniorum_2c_M_contig12_2088_1) or (E_crouaniorum_2c_M_contig51_14523_1) or (E_crouaniorum_2c_M_contig15_3127_1) or (E_crouaniorum_2c_M_contig9_17365_1).
- CoA + acetate + ATP <-> acetyl-CoA + diphosphate + AMP in the cytosol. acetate-CoA ligase, encoded by (E_crouaniorum_2c_M_contig19_4892_1) or (E_crouaniorum_2c_M_contig42_12578_1) or (E_crouaniorum_2c_M_contig27_8077_1) or (E_crouaniorum_2c_M_contig16_3465_1).

Genes: E_crouaniorum_2c_M_contig19_4892_1, E_crouaniorum_2c_M_contig42_12578_1, E_crouaniorum_2c_M_contig27_8077_1, E_crouaniorum_2c_M_contig16_3465_1, E_crouaniorum_2c_M_contig48_13505_1, E_crouaniorum_2c_M_contig6_15369_1, E_crouaniorum_2c_M_contig17_3766_1, E_crouaniorum_2c_M_contig22_6701_1, E_crouaniorum_2c_M_contig22_6700_1, E_crouaniorum_2c_M_contig24_7280_1, E_crouaniorum_2c_M_contig5_13937_1, E_crouaniorum_2c_M_contig33_10093_1, E_crouaniorum_2c_M_contig12_1863_1, E_crouaniorum_2c_M_contig13_2346_1, E_crouaniorum_2c_M_contig1_834_1, E_crouaniorum_2c_M_contig32_9974_1, E_crouaniorum_2c_M_contig22_6650_1, E_crouaniorum_2c_M_contig4_11634_1, E_crouaniorum_2c_M_contig12_2088_1, E_crouaniorum_2c_M_contig51_14523_1, E_crouaniorum_2c_M_contig15_3127_1, E_crouaniorum_2c_M_contig9_17365_1